Protein translocation > chloroplast > inner envelope TIC translocation system > redox regulon complex > component Tic55
Helianthus annuus, MapMan bin assignment (PLAZA 5.0)

Identifier: 23.1.3.5.2
Parent bin: Protein translocation > chloroplast > inner envelope TIC translocation system > redox regulon complex

Genes assigned to this bin (1):
- HanXRQChr17g0536341
